Pathway: Biotin metabolism - Marinomonas mediterranea
KEGG pathway mme00780
Organism: Marinomonas mediterranea (Prokaryotes > Bacteria > other Gammaproteobacteria > Marinomonas)
Genes are placed on KEGG's reference pathway by orthology. The organism may not use every step.
Only part of this genome's gene assignments is listed here.
Class: Metabolism > Metabolism of cofactors and vitamins

[Biotin biosynthesis, pimeloyl-ACP/CoA => biotin (module M00123, complete in this genome)]
(1) Pimeloyl-[acyl-carrier protein] => 8-Amino-7-oxononanoate. Pimeloyl-[acyl-carrier protein] + L-Alanine <=> 8-Amino-7-oxononanoate + Acyl-carrier protein + CO2 (R10124, EC 2.3.1.47). Catalysed by 8-amino-7-oxononanoate synthase: Marme_3250.
(2) New starting compound: Pimeloyl-CoA => 8-Amino-7-oxononanoate. Pimeloyl-CoA + L-Alanine <=> 8-Amino-7-oxononanoate + CoA + CO2 (R03210, EC 2.3.1.47). Catalysed by 8-amino-7-oxononanoate synthase: Marme_3250.
(3) 8-Amino-7-oxononanoate => 7,8-Diaminononanoate. S-Adenosyl-L-methionine + 8-Amino-7-oxononanoate <=> S-Adenosyl-4-methylthio-2-oxobutanoate + 7,8-Diaminononanoate (R03231, EC 2.6.1.62). Catalysed by adenosylmethionine---8-amino-7-oxononanoate aminotransferase: Marme_3253.
(4) 7,8-Diaminononanoate => Dethiobiotin. Reaction R03182.
(5) Dethiobiotin => Biotin. Reaction R01078.

[Further reactions]
* Malonyl-[acyl-carrier protein] => Malonyl-[acp] methyl ester. S-Adenosyl-L-methionine + Malonyl-[acyl-carrier protein] <=> S-Adenosyl-L-homocysteine + Malonyl-[acp] methyl ester (R09543, EC 2.1.1.197). Catalysed by malonyl-CoA O-methyltransferase: Marme_3248.
* 3-Ketoglutaryl-[acp] methyl ester => 3-Hydroxyglutaryl-[acp] methyl ester. 3-Ketoglutaryl-[acp] methyl ester + NADPH + H+ <=> 3-Hydroxyglutaryl-[acp] methyl ester + NADP+ (R10116, EC 1.1.1.100). Catalysed by 3-oxoacyl-[acyl-carrier protein] reductase: Marme_2009, Marme_3615.
* 3-Ketopimeloyl-[acp] methyl ester => 3-Hydroxypimeloyl-[acp] methyl ester. 3-Ketopimeloyl-[acp] methyl ester + NADPH + H+ <=> 3-Hydroxypimeloyl-[acp] methyl ester + NADP+ (R10120, EC 1.1.1.100). Catalysed by 3-oxoacyl-[acyl-carrier protein] reductase: Marme_2009, Marme_3615.
* Pimeloyl-[acyl-carrier protein] methyl ester => Pimeloyl-[acyl-carrier protein]. Pimeloyl-[acyl-carrier protein] methyl ester + H2O <=> Pimeloyl-[acyl-carrier protein] + Methanol (R09725, EC 3.1.1.85). Catalysed by pimeloyl-[acyl-carrier protein] methyl ester esterase: Marme_3249.

[Modules complete in this genome]
* Biotin biosynthesis, pimeloyl-ACP/CoA => biotin (M00123)
